Organism: Candolleomyces aberdarensis. Proteins placed by automatic annotation (unreviewed entries).

Member: UDP-N-acetylglucosamine--dolichyl-phosphate N-acetylglucosaminephosphotransferase (EC 2.7.8.15). Genes: EST38_g1440 (A0A4Q2DX50)
  a di-trans,poly-cis-dolichyl phosphate + UDP-N-acetyl-alpha-D-glucosamine = an N-acetyl-alpha-D-glucosaminyl-diphospho-di-trans,poly-cis-dolichol + UMP [RHEA:13289]
Member: dolichyl-phosphate-mannose--protein mannosyltransferase (EC 2.4.1.109). Genes: EST38_g7461 (A0A4Q2DGV5), EST38_g4199 (A0A4Q2DN70)
  a di-trans,poly-cis-dolichyl beta-D-mannosyl phosphate + L-seryl-[protein] = 3-O-(alpha-D-mannosyl)-L-seryl-[protein] + a di-trans,poly-cis-dolichyl phosphate + H(+) [RHEA:17377]
  a di-trans,poly-cis-dolichyl beta-D-mannosyl phosphate + L-threonyl-[protein] = 3-O-(alpha-D-mannosyl)-L-threonyl-[protein] + a di-trans,poly-cis-dolichyl phosphate + H(+) [RHEA:53396]
Member: dolichyl-phosphate beta-D-mannosyltransferase (EC 2.4.1.83). Genes: EST38_g10777 (A0A4Q2D8T3)
  a di-trans,poly-cis-dolichyl phosphate + GDP-alpha-D-mannose = a di-trans,poly-cis-dolichyl beta-D-mannosyl phosphate + GDP [RHEA:21184]
Member: dolichyl-diphosphooligosaccharide--protein glycotransferase (EC 2.4.99.18). Genes: EST38_g2420 (A0A4Q2DUN6)
  a di-trans,poly-cis-dolichyl diphosphooligosaccharide + L-asparaginyl-[protein] = N(4)-(oligosaccharide-(1->4)-N-acetyl-beta-D-glucosaminyl-(1->4)-N-acetyl-beta-D-glucosaminyl)-L-asparaginyl-[protein] + a di-trans,poly-cis-dolichyl diphosphate + H(+) [RHEA:22980]
Member: GDP-Man:Man1GlcNAc2-PP-dolichol alpha-1,3-mannosyltransferase (EC 2.4.1.132); GDP-Man:Man2GlcNAc2-PP-dolichol alpha-1,6-mannosyltransferase (EC 2.4.1.257). Genes: EST38_g9813 (A0A4Q2D8Z7)
  a beta-D-Man-(1->4)-beta-D-GlcNAc-(1->4)-alpha-D-GlcNAc-diphospho-di-trans,poly-cis-dolichol + GDP-alpha-D-mannose = an alpha-D-Man-(1->3)-beta-D-Man-(1->4)-beta-D-GlcNAc-(1->4)-alpha-D-GlcNAc-diphospho-di-trans,poly-cis-dolichol + GDP + H(+) [RHEA:29515]
  an alpha-D-Man-(1->3)-beta-D-Man-(1->4)-beta-D-GlcNAc-(1->4)-alpha-D-GlcNAc-diphospho-di-trans,poly-cis-dolichol + GDP-alpha-D-mannose = an alpha-D-Man-(1->3)-[alpha-D-Man-(1->6)]-beta-D-Man-(1->4)-beta-D-GlcNAc-(1->4)-alpha-D-GlcNAc-diphospho-di-trans,poly-cis-dolichol + GDP + H(+) [RHEA:29519]
Member: dolichyl-P-Man:Man5GlcNAc2-PP-dolichol alpha-1,3-mannosyltransferase (EC 2.4.1.258). Genes: EST38_g7874 (A0A4Q2DE16)
  an alpha-D-Man-(1->2)-alpha-D-Man-(1->2)-alpha-D-Man-(1->3)-[alpha-D-Man-(1->6)]-beta-D-Man-(1->4)-beta-D-GlcNAc-(1->4)-alpha-D-GlcNAc-diphospho-di-trans,poly-cis-dolichol + a di-trans,poly-cis-dolichyl beta-D-mannosyl phosphate = an alpha-D-Man-(1->2)-alpha-D-Man-(1->2)-alpha-D-Man-(1->3)-[alpha-D-Man-(1->3)-alpha-D-Man-(1->6)]-beta-D-Man-(1->4)-beta-D-GlcNAc-(1->4)-alpha-D-GlcNAc-diphospho-di-trans,poly-cis-dolichol + a di-trans,poly-cis-dolichyl phosphate + H(+) [RHEA:29527]
Member: dolichyl-P-Man:Man7GlcNAc2-PP-dolichol alpha-1,6-mannosyltransferase (EC 2.4.1.260). Genes: EST38_g5729 (A0A4Q2DLT4)
  an alpha-D-Man-(1->2)-alpha-D-Man-(1->2)-alpha-D-Man-(1->3)-[alpha-D-Man-(1->2)-alpha-D-Man-(1->3)-alpha-D-Man-(1->6)]-beta-D-Man-(1->4)-beta-D-GlcNAc-(1->4)-alpha-D-GlcNAc-diphospho-di-trans,poly-cis-dolichol + a di-trans,poly-cis-dolichyl beta-D-mannosyl phosphate = an alpha-D-Man-(1->2)-alpha-D-Man-(1->2)-alpha-D-Man-(1->3)-[alpha-D-Man-(1->2)-alpha-D-Man-(1->3)-[alpha-D-Man-(1->6)]-alpha-D-Man-(1->6)]-beta-D-Man-(1->4)-beta-D-GlcNAc-(1->4)-alpha-D-GlcNAc-diphospho-di-trans,poly-cis-dolichol + a di-trans,poly-cis-dolichyl phosphate + H(+) [RHEA:29535]
Member: dolichyl-P-Glc:Glc1Man9GlcNAc2-PP-dolichol alpha-1,3-glucosyltransferase (EC 2.4.1.265). Genes: EST38_g3892 (A0A4V1Q4F8)
  an alpha-D-Glc-(1->3)-alpha-D-Man-(1->2)-alpha-D-Man-(1->2)-alpha-D-Man-(1->3)-[alpha-D-Man-(1->2)-alpha-D-Man-(1->3)-[alpha-D-Man-(1->2)-alpha-D-Man-(1->6)]-alpha-D-Man-(1->6)]-beta-D-Man-(1->4)-beta-D-GlcNAc-(1->4)-alpha-D-GlcNAc-diphospho-di-trans,poly-cis-dolichol + a di-trans,poly-cis-dolichyl beta-D-glucosyl phosphate = an alpha-D-Glc-(1->3)-alpha-D-Glc-(1->3)-alpha-D-Man-(1->2)-alpha-D-Man-(1->2)-alpha-D-Man-(1->3)-[alpha-D-Man-(1->2)-alpha-D-Man-(1->3)-[alpha-D-Man-(1->2)-alpha-D-Man-(1->6)]-alpha-D-Man-(1->6)]-beta-D-Man-(1->4)-beta-D-GlcNAc-(1->4)-alpha-D-GlcNAc-diphospho-di-trans,poly-cis-dolichol + a di-trans,poly-cis-dolichyl phosphate + H(+) [RHEA:31307]
Member: dolichyl-phosphate-mannose--protein mannosyltransferase (EC 2.4.1.109). Genes: EST38_g14619 (A0A4Q2CYN9), EST38_g7382 (A0A4Q2DFR6)
  a di-trans,poly-cis-dolichyl beta-D-mannosyl phosphate + L-threonyl-[protein] = 3-O-(alpha-D-mannosyl)-L-threonyl-[protein] + a di-trans,poly-cis-dolichyl phosphate + H(+) [RHEA:53396]
  a di-trans,poly-cis-dolichyl beta-D-mannosyl phosphate + L-seryl-[protein] = 3-O-(alpha-D-mannosyl)-L-seryl-[protein] + a di-trans,poly-cis-dolichyl phosphate + H(+) [RHEA:17377]
Other members. Genes: EST38_g14498 (A0A4Q2CX42), EST38_g9855 (A0A4Q2D8W1), EST38_g7674 (A0A4Q2DEJ1), EST38_g7933 (A0A4Q2DFX8), EST38_g3806 (A0A4Q2DS56), EST38_g711 (A0A4Q2DY01), EST38_g522 (A0A4Q2E1U7), EST38_g3157 (A0A4V1Q4N0)

Pathway: protein glycosylation (protein modification) in Candolleomyces aberdarensis.
